One subsystem of KBase model GCF_000023725.1, a genome-scale metabolic model of Flavobacteriaceae bacterium 3519-10: 8 reactions and 10 genes.
The model file names no subsystems; reactions are grouped by the subsystem or pathway that their identifiers have in BiGG, VMH, KEGG or MetaCyc, so a group may be only a fragment of its pathway.

1. isocitrate glyoxylate-lyase (succinate-forming), EC 4.1.3.1
   Isocitrate <=> Succinate + Glyoxalate  (cytosol)
   Genes: FIC_RS03345

2. Glycolate:NADP+ oxidoreductase, EC 1.1.1.26, 1.1.1.79
   NADP + Glycolate <=> NADPH + Glyoxalate + H+  (cytosol)
   Genes: FIC_RS06265

3. Glycolate:NAD+ oxidoreductase, EC 1.1.1.26, 1.1.1.29, 1.1.99.14
   NAD + Glycolate <=> NADH + Glyoxalate + H+  (cytosol)
   Genes: FIC_RS06265

4. aldehyde dehydrogenase (glyoxylate, NAD)
   H2O + NAD + Glyoxalate <=> NADH + 2 H+ + Oxalate  (cytosol)
   Genes: FIC_RS03915 and FIC_RS09070

5. 4-hydroxy-2-oxoglutarate glyoxylate-lyase (pyruvate-forming), EC 4.1.3.16, 4.1.3.42
   4-Hydroxy-2-oxoglutarate <=> Pyruvate + Glyoxalate  (cytosol)
   Genes: FIC_RS09315

6. hydrogen-peroxide:hydrogen-peroxide oxidoreductase, EC 1.11.1.21, 1.11.1.6
   2 H2O2 => 2 H2O + O2  (cytosol)
   Genes: FIC_RS00820 and FIC_RS08355 and FIC_RS10290 and FIC_RS10365

7. L-Glutamate:ferredoxin oxidoreductase (transaminating), EC 1.4.7.1
   2 L-Glutamate + 2 Oxidizedferredoxin <=> 2-Oxoglutarate + L-Glutamine + 2 H+ + 2 Reducedferredoxin  (cytosol)
   Genes: FIC_RS07575

8. glycolaldehyde:NAD+ oxidoreductase, EC 1.2.1.21
   H2O + NAD + Glycolaldehyde => NADH + 2 H+ + Glycolate  (cytosol)

Genes: FIC_RS03345, FIC_RS06265, FIC_RS03915, FIC_RS09070, FIC_RS00820, FIC_RS08355, FIC_RS10290, FIC_RS10365, FIC_RS09315, FIC_RS07575

Subsystem: Glyoxylate and dicarboxylate metabolism